AGORA2 Campylobacter ureolyticus UMB0112: Peptide metabolism
Organism: Campylobacter ureolyticus UMB0112
18 reactions and 5 genes.

1. Hydrolysis of L-alanyl-L-aspartate (ALAASP1c), EC 3.4.11.23
   L-alanyl-L-aspartate + H2O ⇌ L-alanine + L-aspartate  (cytosol)
   Genes: CYJ41_RS05055 or CYJ41_RS01090 or CYJ41_RS00190 or CYJ41_RS01245 or CYJ41_RS03150

2. Hydrolysis of L-alanyl-L-glutamine (ALAGLN1c), EC 3.4.11.23
   L-alanyl-L-glutamine + H2O ⇌ L-alanine + L-glutamine  (cytosol)
   Genes: CYJ41_RS05055 or CYJ41_RS01090 or CYJ41_RS00190 or CYJ41_RS01245 or CYJ41_RS03150

3. Hydrolysis of L-alanyl-L-glutamate (ALAGLU1c), EC 3.4.11.23
   L-alanyl-L-glutamate + H2O ⇌ L-alanine + L-glutamate  (cytosol)
   Genes: CYJ41_RS05055 or CYJ41_RS01090 or CYJ41_RS00190 or CYJ41_RS01245 or CYJ41_RS03150

4. Hydrolysis of L-alanylglycine (ALAGLY1c), EC 3.4.11.23
   L-alanylglycine + H2O ⇌ L-alanine + Glycine  (cytosol)
   Genes: CYJ41_RS05055 or CYJ41_RS01090 or CYJ41_RS00190 or CYJ41_RS01245 or CYJ41_RS03150

5. Hydrolysis of L-alanyl-L-histidine (ALAHIS1c), EC 3.4.11.23
   L-alanyl-L-histidine + H2O ⇌ L-alanine + L-histidine  (cytosol)
   Genes: CYJ41_RS05055 or CYJ41_RS01090 or CYJ41_RS00190 or CYJ41_RS01245 or CYJ41_RS03150

6. Hydrolysis of L-alanyl-L-leucine (ALALEU1c), EC 3.4.11.23
   L-alanyl-L-leucine + H2O ⇌ L-alanine + L-leucine  (cytosol)
   Genes: CYJ41_RS05055 or CYJ41_RS01090 or CYJ41_RS00190 or CYJ41_RS01245 or CYJ41_RS03150

7. Hydrolysis of L-alanyl-L-threonine (ALATHR1c), EC 3.4.11.23
   L-alanyl-L-threonine + H2O ⇌ L-alanine + L-threonine  (cytosol)
   Genes: CYJ41_RS05055 or CYJ41_RS01090 or CYJ41_RS00190 or CYJ41_RS01245 or CYJ41_RS03150

8. Hydrolysis of L-methionyl-L-alanine (METALA1c), EC 3.4.11.23
   H2O + L-methionyl-L-alanine ⇌ L-alanine + L-methionine  (cytosol)
   Genes: CYJ41_RS05055 or CYJ41_RS01090 or CYJ41_RS00190 or CYJ41_RS01245 or CYJ41_RS03150

9. Hydrolysis of Glycyl-L-methionine (GLYMET1c), EC 3.4.11.23
   Glycyl-L-methionine + H2O ⇌ Glycine + L-methionine  (cytosol)
   Genes: CYJ41_RS05055 or CYJ41_RS01090 or CYJ41_RS00190 or CYJ41_RS01245 or CYJ41_RS03150

10. Hydrolysis of Glycyl-L-asparagine (GLYASN1c), EC 3.4.11.23
   Glycyl-L-asparagine + H2O ⇌ L-asparagine + Glycine  (cytosol)
   Genes: CYJ41_RS05055 or CYJ41_RS01090 or CYJ41_RS00190 or CYJ41_RS01245 or CYJ41_RS03150

11. Hydrolysis of Glycyl-L-aspartate (GLYASP1c), EC 3.4.11.23
   Glycyl-L-aspartate + H2O ⇌ L-aspartate + Glycine  (cytosol)
   Genes: CYJ41_RS05055 or CYJ41_RS01090 or CYJ41_RS00190 or CYJ41_RS01245 or CYJ41_RS03150

12. Hydrolysis of Glycyl-L-glutamine (GLYGLN1c), EC 3.4.11.23
   Glycyl-L-glutamine + H2O ⇌ L-glutamine + Glycine  (cytosol)
   Genes: CYJ41_RS05055 or CYJ41_RS01090 or CYJ41_RS00190 or CYJ41_RS01245 or CYJ41_RS03150

13. Hydrolysis of Glycyl-L-glutamate (GLYGLU1c), EC 3.4.11.23
   Glycyl-L-glutamate + H2O ⇌ L-glutamate + Glycine  (cytosol)
   Genes: CYJ41_RS05055 or CYJ41_RS01090 or CYJ41_RS00190 or CYJ41_RS01245 or CYJ41_RS03150

14. Hydrolysis of Glycylleucine (GLYLEUHYDROc), EC 3.4.11.2
   Glycylleucine + H2O ⇌ Glycine + L-leucine  (cytosol)
   Genes: CYJ41_RS05055 or CYJ41_RS01090 or CYJ41_RS00190 or CYJ41_RS01245 or CYJ41_RS03150

15. Hydrolysis of Glycylphenylalanine (GLYPHEHYc), EC 3.4.11.2
   Glycylphenylalanine + H2O ⇌ Glycine + L-phenylalanine  (cytosol)
   Genes: CYJ41_RS05055 or CYJ41_RS01090 or CYJ41_RS00190 or CYJ41_RS01245 or CYJ41_RS03150

16. Hydrolysis of Prolylglycine (GLYPROPRO1c), EC 3.4.13.18
   Glycylproline + H2O ⇌ Glycine + L-proline  (cytosol)
   Genes: CYJ41_RS05055 or CYJ41_RS01090 or CYJ41_RS00190 or CYJ41_RS01245 or CYJ41_RS03150

17. Hydrolysis of Glycyl-L-tyrosine (GLYTYR1c), EC 3.4.11.23
   Glycyl-L-tyrosine + H2O ⇌ Glycine + L-tyrosine  (cytosol)
   Genes: CYJ41_RS05055 or CYJ41_RS01090 or CYJ41_RS00190 or CYJ41_RS01245 or CYJ41_RS03150

18. Gly-Cys aminopeptidase (AMPTASEGC)
   Gly-Cys + H2O → L-cysteine + Glycine  (cytosol)
   Genes: CYJ41_RS05055 or CYJ41_RS01090 or CYJ41_RS00190 or CYJ41_RS01245 or CYJ41_RS03150

Genes: CYJ41_RS05055, CYJ41_RS01090, CYJ41_RS00190, CYJ41_RS01245, CYJ41_RS03150